ABC transporters - Treponema parvum
KEGG pathway tpav02010
Organism: Treponema parvum (Prokaryotes > Bacteria > Spirochaetota > Treponema)
Projected from a reference pathway through KEGG orthologs, so not all of it need apply to this organism.
Class: Environmental Information Processing > Membrane transport

The ATP-binding cassette (ABC) transporters form one of the largest known protein families, and are widespread in bacteria, archaea, and eukaryotes. They couple ATP hydrolysis to active transport of a wide variety of substrates such as ions, sugars, lipids, sterols, peptides, proteins, and drugs. The structure of a prokaryotic ABC transporter usually consists of three components; typically two integral membrane proteins each having six transmembrane segments, two peripheral proteins that bind and hydrolyze ATP, and a periplasmic (or lipoprotein) substrate-binding protein. Many of the genes for the three components form operons as in fact observed in many bacterial and archaeal genomes. On the other hand, in a typical eukaryotic ABC transporter, the membrane spanning protein and the ATP-binding protein are fused, forming a multi-domain protein with the membrane-spanning domain (MSD) and the nucleotide-binding domain (NBD).

[Interactions and regulation (reference wiring, genes placed by orthology)]
Alkanesulfonate is linked to the complex of HRQ91_01215 [ssuB] + HRQ91_01210 [ssuC] + HRQ91_01220 [ssuA] (relation type not given).
Spermidine/Putrescine is linked to the complex of HRQ91_02640 [potA] + HRQ91_02635 [potB] + HRQ91_02630 [potC] + HRQ91_02625 [potD] (relation type not given).
Thiamine is linked to the complex of HRQ91_03635 [thiQ] + HRQ91_03640 [thiP] + HRQ91_03645 [thiB] (relation type not given).
Fe3+ is linked to the complex of HRQ91_08270 [afuC] group (HRQ91_08270 [afuC], HRQ91_00290 [afuC], HRQ91_01115 [afuC], HRQ91_06945 [afuC], HRQ91_07480 [afuC]) + HRQ91_08265 [afuB] group (HRQ91_08265 [afuB], HRQ91_00295 [afuB], HRQ91_01110 [afuB], HRQ91_06940 [afuB], HRQ91_07475 [afuB]) + HRQ91_08275 [afuA] group (HRQ91_08275 [afuA], HRQ91_00285 [afuA], HRQ91_01105 [afuA], HRQ91_06935 [afuA], HRQ91_07455 [afuA], HRQ91_07470 [afuA]) (relation type not given).
Molybdate is linked to HRQ91_00775 [modF] (relation type not given).
L-Cystine is linked to the complex of HRQ91_09525 [tcyC] + HRQ91_09520 [tcyB] + HRQ91_09530 [tcyA] (relation type not given).
L-Cystine is linked to the complex of HRQ91_11525 [tcyM] + HRQ91_11530 [tcyL] + HRQ91_11535 [tcyK] (relation type not given).
Lipoprotein is linked to the complex of HRQ91_04445 [lolD] + HRQ91_04440 [lolC_E_F]/HRQ91_04450 [lolC_E_F]/HRQ91_04735 [lolC_E_F] (relation type not given).
Lipopolysaccharide is linked to the complex of lptB + HRQ91_03825 [lptG] + HRQ91_03820 [lptF] (relation type not given).
Maltose/Maltodextrin is linked to HRQ91_05795 [msmX] (relation type not given).
Galactose oligosaccharide/Cyclomaltodextrin/Maltodextrin is linked to HRQ91_05795 [msmX] (relation type not given).
L-Valine/L-Leucine/L-Isoleucine is linked to the complex of HRQ91_01035 [livF]/HRQ91_01730 [livF]/HRQ91_02210 [livF] + HRQ91_01040 [livG]/HRQ91_01725 [livG]/HRQ91_02205 [livG] + HRQ91_01045 [livM]/HRQ91_01720 [livM]/HRQ91_02200 [livM] + HRQ91_01050 [livH]/HRQ91_01715 [livH]/HRQ91_02195 [livH] + HRQ91_01055 [livK]/HRQ91_01710 [livK]/HRQ91_02190 [livK] (relation type not given).
Melibiose/Raffinose/Isomaltotriose is linked to the complex of HRQ91_05795 [msmX] + HRQ91_02345 [msmG] + HRQ91_02340 [msmF] + HRQ91_02335 [msmE] (relation type not given).
Mannitol/D-Sorbitol is linked to HRQ91_05795 [msmX] (relation type not given).
D-Methionine is linked to the complex of HRQ91_02830 [metN] + HRQ91_02835 [metI] + HRQ91_03735 [metQ] (relation type not given).
Sucrose/Maltose/alpha,alpha-Trehalose is linked to HRQ91_05795 [msmX] (relation type not given).
Aldotetraouronic acid is linked to the complex of HRQ91_10660 [lplC]/HRQ91_05095 [lplC] + HRQ91_10655 [lplB]/HRQ91_05090 [lplB] + HRQ91_10665 [lplA]/HRQ91_05085 [lplA] (relation type not given).
Oligopeptide is linked to HRQ91_03305 [oppB] (relation type not given).
Cellobiose is linked to HRQ91_05795 [msmX] (relation type not given).
alpha-1,5-L-Arabinobiose/alpha-1,5-L-Arabinotriose/alpha-1,5-L-Arabinotetraose is linked to HRQ91_05795 [msmX] (relation type not given).
Chitobiose is linked to HRQ91_05795 [msmX] (relation type not given).
Phospholipid is linked to the complex of HRQ91_10120 [mlaF] + HRQ91_10125 [mlaE] + HRQ91_10115 [mlaD] (relation type not given).
D-Glucose/D-Mannose is linked to HRQ91_05795 [msmX] (relation type not given).
Adenosine/Inosine/Uridine is linked to the complex of HRQ91_00115 [bmpA]/HRQ91_04140 [bmpA] + HRQ91_00130 [nupC]/HRQ91_04155 [nupC] + HRQ91_00120 [nupA]/HRQ91_04145 [nupA] + HRQ91_00125 [nupB]/HRQ91_04150 [nupB] (relation type not given).
Zinc cation is linked to the complex of HRQ91_10850 [znuC] + HRQ91_09780 [znuB]/HRQ91_10845 [znuB] + HRQ91_04365 [znuA]/HRQ91_09775 [znuA] (relation type not given).
Fe2+/Manganese is linked to the complex of HRQ91_09605 [sitB] + HRQ91_09595 [sitD] + HRQ91_09600 [sitC] + HRQ91_09610 [sitA] (relation type not given).
D-Xylose is linked to the complex of HRQ91_04995 [xylG] + HRQ91_05000 [xylH] + HRQ91_04990 [xylF] (relation type not given).
AI-2/D-Ribose/D-Xylose is linked to the complex of HRQ91_10400 [rbsA]/HRQ91_03565 [rbsA]/HRQ91_05680 [rbsA] + HRQ91_10405 [rbsC] group (HRQ91_10405 [rbsC], HRQ91_03570 [rbsC], HRQ91_03575 [rbsC], HRQ91_05685 [rbsC]) + HRQ91_10395 [rbsB]/HRQ91_03560 [rbsB]/HRQ91_05690 [rbsB] (relation type not given).
Biotin is linked to the complex of HRQ91_06700 [bioN] + HRQ91_06695 [bioM] + HRQ91_06690 [bioY] (relation type not given).
Biotin is linked to the complex of HRQ91_09275 [ecfT] + HRQ91_09280 [ecfA1] + HRQ91_06690 [bioY] + HRQ91_09285 [ecfA2] (relation type not given).
Riboflavin is linked to the complex of HRQ91_03375 [rfuA] + HRQ91_03365 [rfuC] + HRQ91_03370 [rfuB] + HRQ91_03360 [rfuD] (relation type not given).
sn-Glycerol 3-phosphate is linked to the complex of HRQ91_03920 [ugpC] + HRQ91_03930 [ugpE]/HRQ91_04540 [ugpE] + HRQ91_03925 [ugpA]/HRQ91_04535 [ugpA] + HRQ91_03935 [ugpB]/HRQ91_04530 [ugpB] (relation type not given).

[Genes]
HRQ91_01220: ABC transporter substrate-binding protein [K15553]
HRQ91_01210: ABC transporter permease [K15554]
HRQ91_01215: ABC transporter ATP-binding protein [K15555; EC 7.6.2.14]
HRQ91_00775: ATP-binding cassette domain-containing protein [K05776]
HRQ91_08275: extracellular solute-binding protein [K02012]
HRQ91_00285: extracellular solute-binding protein [K02012]
HRQ91_01105: extracellular solute-binding protein [K02012]
HRQ91_06935: ABC transporter substrate-binding protein [K02012]
HRQ91_07455: extracellular solute-binding protein [K02012]
HRQ91_07470: ABC transporter substrate-binding protein [K02012]
HRQ91_08265: iron ABC transporter permease [K02011]
HRQ91_00295: iron ABC transporter permease [K02011]
HRQ91_01110: iron ABC transporter permease [K02011]
HRQ91_06940: iron ABC transporter permease [K02011]
HRQ91_07475: iron ABC transporter permease [K02011]
HRQ91_08270: ABC transporter ATP-binding protein [K02010; EC 7.2.2.7]
HRQ91_00290: ABC transporter ATP-binding protein [K02010; EC 7.2.2.7]
HRQ91_01115: ABC transporter ATP-binding protein [K02010; EC 7.2.2.7]
HRQ91_06945: ABC transporter ATP-binding protein [K02010; EC 7.2.2.7]
HRQ91_07480: ABC transporter ATP-binding protein [K02010; EC 7.2.2.7]
HRQ91_03645: thiamine ABC transporter substrate-binding protein [K02064]
HRQ91_03640: iron ABC transporter permease [K02063]
HRQ91_03635: ABC transporter ATP-binding protein [K02062; EC 7.6.2.15]
HRQ91_02625: extracellular solute-binding protein [K11069]
HRQ91_02630: ABC transporter permease [K11070]
HRQ91_02635: ABC transporter permease [K11071]
HRQ91_02640: ABC transporter ATP-binding protein [K11072; EC 7.6.2.11]
HRQ91_05795: ABC transporter ATP-binding protein [K10112; EC 7.5.2.-]
HRQ91_02335: extracellular solute-binding protein [K10117]
HRQ91_02340: sugar ABC transporter permease [K10118]
HRQ91_02345: carbohydrate ABC transporter permease [K10119]
HRQ91_10665: extracellular solute-binding protein [K17318]
HRQ91_05085: extracellular solute-binding protein [K17318]
HRQ91_10655: sugar ABC transporter permease [K17319]
HRQ91_05090: sugar ABC transporter permease [K17319]
HRQ91_10660: carbohydrate ABC transporter permease [K17320]
HRQ91_05095: carbohydrate ABC transporter permease [K17320]
HRQ91_10115: MCE family protein [K02067]
HRQ91_10125: ABC transporter permease [K02066]
HRQ91_10120: ATP-binding cassette domain-containing protein [K02065]
HRQ91_00115: BMP family ABC transporter substrate-binding protein [K07335]
HRQ91_04140: BMP family protein [K07335]
HRQ91_00125: ABC transporter permease [K23535]
HRQ91_04150: ABC transporter permease [K23535]
HRQ91_00130: ABC transporter permease [K23536]
HRQ91_04155: ABC transporter permease [K23536]
HRQ91_00120: ABC transporter ATP-binding protein [K23537]
HRQ91_04145: ABC transporter ATP-binding protein [K23537]
HRQ91_10395: sugar ABC transporter substrate-binding protein [K10439]
HRQ91_03560: substrate-binding domain-containing protein [K10439]
HRQ91_05690: sugar ABC transporter substrate-binding protein [K10439]
HRQ91_10405: ABC transporter permease [K10440]
HRQ91_03570: ABC transporter permease [K10440]
HRQ91_03575: ABC transporter permease [K10440]
HRQ91_05685: ABC transporter permease [K10440]
HRQ91_10400: sugar ABC transporter ATP-binding protein [K10441; EC 7.5.2.7]
HRQ91_03565: sugar ABC transporter ATP-binding protein [K10441; EC 7.5.2.7]
HRQ91_05680: sugar ABC transporter ATP-binding protein [K10441; EC 7.5.2.7]
HRQ91_04990: substrate-binding domain-containing protein [K10543]
HRQ91_05000: hypothetical protein [K10544]
HRQ91_04995: sugar ABC transporter ATP-binding protein [K10545; EC 7.5.2.10]
HRQ91_03935: ABC transporter substrate-binding protein [K05813]
HRQ91_04530: ABC transporter substrate-binding protein [K05813]
HRQ91_03925: sugar ABC transporter permease [K05814]
HRQ91_04535: sugar ABC transporter permease [K05814]
HRQ91_03930: carbohydrate ABC transporter permease [K05815]
HRQ91_04540: carbohydrate ABC transporter permease [K05815]
HRQ91_03920: ABC transporter ATP-binding protein [K05816; EC 7.6.2.10]
HRQ91_09530: transporter substrate-binding domain-containing protein [K02424]
HRQ91_09520: amino acid ABC transporter permease [K10009]
HRQ91_09525: amino acid ABC transporter ATP-binding protein [K10010; EC 7.4.2.1]
HRQ91_11535: transporter substrate-binding domain-containing protein [K16957]
HRQ91_11530: amino acid ABC transporter permease [K16958]
HRQ91_11525: amino acid ABC transporter permease [K16959]
HRQ91_01055: ABC transporter substrate-binding protein [K01999]
HRQ91_01710: ABC transporter substrate-binding protein [K01999]
HRQ91_02190: ABC transporter substrate-binding protein [K01999]
HRQ91_01050: branched-chain amino acid ABC transporter permease [K01997]
HRQ91_01715: branched-chain amino acid ABC transporter permease [K01997]
HRQ91_02195: branched-chain amino acid ABC transporter permease [K01997]
HRQ91_01045: branched-chain amino acid ABC transporter permease [K01998]
HRQ91_01720: branched-chain amino acid ABC transporter permease [K01998]
HRQ91_02200: branched-chain amino acid ABC transporter permease [K01998]
HRQ91_01040: ABC transporter ATP-binding protein [K01995]
HRQ91_01725: ABC transporter ATP-binding protein [K01995]
HRQ91_02205: ABC transporter ATP-binding protein [K01995]
HRQ91_01035: ABC transporter ATP-binding protein [K01996]
HRQ91_01730: ABC transporter ATP-binding protein [K01996]
HRQ91_02210: ABC transporter ATP-binding protein [K01996]
HRQ91_03735: ABC transporter substrate-binding protein [K02073]
HRQ91_02835: ABC transporter permease [K02072]
HRQ91_02830: methionine ABC transporter ATP-binding protein [K02071]
HRQ91_03305: ABC transporter permease subunit [K15581]
HRQ91_04365: zinc ABC transporter substrate-binding protein [K09815]
HRQ91_09775: ABC transporter substrate-binding protein [K09815]
HRQ91_09780: metal ABC transporter permease [K09816]
HRQ91_10845: metal ABC transporter permease [K09816]
HRQ91_10850: metal ABC transporter ATP-binding protein [K09817; EC 7.2.2.20]
HRQ91_09610: metal ABC transporter substrate-binding protein [K11604]
HRQ91_09600: metal ABC transporter permease [K11605]
HRQ91_09595: metal ABC transporter permease [K11606]
HRQ91_09605: manganese/iron ABC transporter ATP-binding protein [K11607]
HRQ91_06690: biotin transporter BioY [K03523]
HRQ91_06700: energy-coupling factor transporter transmembrane protein EcfT [K16783]
HRQ91_06695: ABC transporter ATP-binding protein [K16784; EC 7.6.2.-]
HRQ91_09275: energy-coupling factor transporter transmembrane protein EcfT [K16785]
HRQ91_09280: ABC transporter ATP-binding protein [K16786; EC 7.-.-.-]
HRQ91_09285: ABC transporter ATP-binding protein [K16787; EC 7.-.-.-]
HRQ91_03375: BMP family ABC transporter substrate-binding protein [K23510]
HRQ91_03365: ABC transporter permease [K23511]
HRQ91_03360: ABC transporter permease [K23512]
HRQ91_03370: ATP-binding cassette domain-containing protein [K23513]
HRQ91_04440: ABC transporter permease [K09808]
HRQ91_04450: ABC transporter permease [K09808]
HRQ91_04735: ABC transporter permease [K09808]
HRQ91_04445: ABC transporter ATP-binding protein [K09810; EC 7.6.2.-]
HRQ91_03820: YjgP/YjgQ family permease [K07091]
HRQ91_03825: YjgP/YjgQ family permease [K11720]
lptB (HRQ91_02730): LPS export ABC transporter ATP-binding protein [K06861; EC 7.5.2.5]
HRQ91_09340: ABC transporter ATP-binding protein [K14698; EC 7.-.-.-]
HRQ91_09360: ABC transporter ATP-binding protein [K14698; EC 7.-.-.-]
HRQ91_11345: ABC transporter ATP-binding protein [K14698; EC 7.-.-.-]
HRQ91_11355: ABC transporter ATP-binding protein [K14698; EC 7.-.-.-]
HRQ91_01200: ABC transporter ATP-binding protein [K14698; EC 7.-.-.-]
HRQ91_07185: ABC transporter ATP-binding protein [K14698; EC 7.-.-.-]
HRQ91_09310: ABC transporter ATP-binding protein [K14699; EC 7.-.-.-]
HRQ91_09365: ABC transporter ATP-binding protein [K14699; EC 7.-.-.-]
HRQ91_11350: ABC transporter ATP-binding protein [K14699; EC 7.-.-.-]
HRQ91_11365: ABC transporter ATP-binding protein [K14699; EC 7.-.-.-]
HRQ91_01195: ABC transporter ATP-binding protein [K14699; EC 7.-.-.-]
HRQ91_07180: ABC transporter ATP-binding protein [K14699; EC 7.-.-.-]
